# Protein biosynthesis > ribosome biogenesis > large ribosomal subunit (LSU) > LSU proteome > component RPP3

Organism: Solanum tuberosum
Source: MapMan bin assignment (PLAZA 5.0)

Genes assigned to this bin (1):
- LOC102593291 (60S acidic ribosomal protein P3-like)

Identifier: 17.1.2.1.48
Parent bin: Protein biosynthesis > ribosome biogenesis > large ribosomal subunit (LSU) > LSU proteome
